Acarbose and validamycin biosynthesis - Knoellia sp. S7-12
KEGG pathway kno00525
Organism: Knoellia sp. S7-12 (Prokaryotes > Bacteria > Actinomycetota > Knoellia)
Derived from the reference map by orthology, which does not show that the pathway is active here.
Only part of this genome's gene assignments is listed here.
Class: Metabolism > Biosynthesis of other secondary metabolites

[Reactions]
- D-Glucose 1-phosphate => dTDP-glucose. dTTP + D-Glucose 1-phosphate <=> Diphosphate + dTDP-glucose (R02328, EC 2.7.7.24). Catalysed by glucose-1-phosphate thymidylyltransferase: rfbA (V6K52_15035).
